Exchange/demand reactions in Haemonchus contortus (part 1 of 2)
Subsystem of Haecon_GEMv04 (haecon-GEM), a genome-scale metabolic model of Haemonchus contortus. It holds 1658 reactions.

Boundary reactions, extracellular, both ways: (3S)-phytanic acid; benzo[a]pyrene; naphthalene; aflatoxin B1; trichloroethene; bromobenzene; 7,12-dimethylbenz[a]anthracene; 4-(n-nitrosomethylamino)-1-(3-pyridyl)-1-butanone; 1-nitronaphthalene; 1,1-dichloroethylene; 1,2-dibromoethane; TAG-extraction; chylomicron; SMCFA-blood-pool; propanoate; butyrate; valeric acid; hexanoic acid; heptylic acid; octanoic acid; nonanoic acid; decanoic acid; undecylic acid; NEFA blood pool in; glucose; linoleate; linolenate; (3R)-phytanic acid; histidine; isoleucine; leucine; lysine; methionine; phenylalanine; threonine; tryptophan; valine; H2O; O2; VLDL; HDL; LDL; chylomicron remnant; VLDL remnant; HDL remnant; LDL remnant; NEFA blood pool out; CO2; alanine; asparagine; glutamine; tyrosine; cysteine; arginine; glycine; proline; serine; aspartate; glutamate; Pi; NH3; sulfate; urate; Fe2+; Na+; HCO3-; H+; zinc; K+; Ca2+; choline; ethanolamine; glycerol; acetate; ornithine; sulfite; phospholipids extracellular pool; methylimidazoleacetic acid; 4-aminobutyrate; dopamine; noradrenaline; 5-hydroxy-L-tryptophan; adrenaline; Fe3+; D-aspartate; D-alanine; ethanol; 5-formyl-THF; PNP; lactose; H2S; 1-methylnicotinamide; thiamin-P; thiamin-PPP; heme; dihydroneopterin; biotin; biocytin; heparan sulfate proteoglycan; keratan sulfate I; keratan sulfate I, degradation product 1; keratan sulfate II (core 2-linked); keratan sulfate II (core 4-linked); chondroitin sulfate A (GalNAc4S-GlcA) proteoglycan; chondroitin sulfate B - dermatan sulfate (IdoA2S-GalNAc4S) proteoglycan; chondroitin sulfate C (GalNAc6S-GlcA) proteoglycan; chondroitin sulfate D (GlcNAc6S-GlcA2S) proteoglycan; chondroitin sulfate E (GalNAc4,6diS-GlcA) proteoglycan; hyaluronate; hyaluronan biosynthesis, precursor 1; de-Fuc form of PA6; PA6; n2m2nmasn; sialyl-Tn antigen; disialyl-T antigen; estradiol-17beta 3-glucuronide; LPL; sarcosine; acetoacetate; pyruvate; (R)-3-hydroxybutanoate; L-lactate; D-lactate; mannose; xylitol; fructose; galactose; ADP-ribose; nicotinate; riboflavin; pyridoxine; pantothenate; folate; retinol; iodide; nitrite; chloride; alpha-tocopherol; alpha-tocotrienol; gamma-tocopherol; gamma-tocotrienol; ITP; dITP; hemoglobin; ascorbate; thiamin; hydrogen-cyanide; homoserine; lepidimoide; leukotriene F4.

Boundary reactions, extracellular, both ways: malonate; oxalate; chitin-component; lipoic acid; glucosamine; selenate; 2-acetyl-1-alkyl-sn-glycero-3-phosphocholine; 1-organyl-2-lyso-sn-glycero-3-phosphocholine; citrulline; apoC-lys; D-xylose; glycophosphatidylinositol-(GPI)-anchored-protein-precursor; 10-formyl-THF; 10-formyl-THF-glu(5); 10-formyl-THF-glu(6); 10-formyl-THF-glu(7); fatty acid pool; 13-cis-retinoyl-glucuronide; 24R,25-dihyoxyvitamin D2; (24R)-24,25-dihydroxycalciol; 4-nitrocatechol; 25-hydroxyvitamin D2; calcidiol; 2-hydroxybutyrate; 2-methylcitrate; 3,4-dihydroxyphenylethyleneglycol; L-dopa; cGMP; L-3-amino-isobutanoate; D-3-amino-isobutanoate; 4-hydroxy-debrisoquine; 4-hydroxyphenylacetate; isocaproic-aldehyde; 4-hydroxy-tolbutamide; 4-nitrophenyl-sulfate; 4-pyridoxate; 5-alpha-dihydrotestosterone; 5alpha-dihydrotestosterone-glucuronide; 5alpha-dihydrotestosterone-sulfate; pentaglutamyl-folate(DHF); 5-hydroxy-omeprazole; 5-methyl-THF; pentaglutamyl-folate(THF); hexaglutamyl-folate(DHF); 6beta-hydroxytestosterone; hexaglutamyl-folate(THF); heptaglutamyl-folate(DHF); heptaglutamyl-folate(THF); L-arabitol; acetaldehyde; acetone; type III A glycolipid; type IIIAb; N-acetylglucosamine; acetylcholine; sialyl(1,3)-sialyl(2,6)-galactosylgloboside; sialyl(2,3)-sialyl(2,6)-galactosylgloboside; 3,8-LD1; disialylgalactosylgloboside; VI3NeuAc-nLc6Cer; adenine; adenosine; ADP; ADP-ribose-2-phosphate; etiocholan-3alpha-ol-17-one 3-glucuronide; 1-alkyl-2-lysoglycerol-3-phosphocholine; AKG; beta-alanine; aldosterone; AMP; androsterone; androsterone-glucuronide; antipyrine; alpha-pinene-oxide; (+)-alpha-pinene; 20alpha-hydroxy-4-pregnen-3-one; aquacob(III)alamin; L-arabinose; bilirubin-bisglucuronoside; bilirubin-monoglucuronoside; bilirubin; cAMP; beta-carotene; (-)-trans-carveol; calcitroic acid; cys-gly; cholate; glycocholate; taurocholate; glycochenodeoxycholate; taurochenodeoxycholate; cholesterol; citrate; CMP; CO; coumarin; creatine; cytosine; L-carnitine; cortisol; corticosterone; cytidine; deoxycytidine; deoxyadenosine; 5-deoxyadenosine; debrisoquin; deoxyguanosine; dehydroascorbic acid; dehydroepiandrosterone sulfate; dihydrofolate; digalactosylceramidesulfate; deoxyinosine; edaravone; 2,6-dimethylheptanoyl-carnitine; dopamine-3-O-sulfate; deoxyribose; deoxyuridine; aflatoxin B1-exo-8,9-epoxide; ebastine; hydroxylated-ebastine; estradiol-17beta; 16-glucuronide-estriol; estrone-glucuronide; estrone 3-sulfate; formate; III3Fuc-nLc6Cer; glycolipid; fucacgalfucgalacglcgalgluside heparan sulfate; IV3NeuAc,III3Fuc-nLc4Cer; IV3Neu5Ac,III4Fuc-Lc4Cer; fucfuc132galacglcgal14acglcgalgluside heparan sulfate; fucfucfucgalacglc13galacglcgal14acglcgalgluside heparan sulfate; fucfucfucgalacglcgal14acglcgalgluside heparan sulfate; lacto-N-fucopentaosyl-III-ceramide; fucgalfucgalacglcgalgluside heparan sulfate; fucosyl-galactosylgloboside; 6-deoxy-L-galactose; gal-glcnac-gal-globoside; galfuc12gal14acglcgalgluside heparan sulfate; galfucgalacglcgal14acglcgalgluside heparan sulfate; galgalfucfucgalacglcgalacglcgal14acglcgalgluside heparan sulfate; galgalgalthcrm heparan sulfate; globoside; GD1beta; (5-L-glutamyl)-L-amino acid; GD1c; GDP; betaine; glycerate; GMP.

Boundary reactions, extracellular, both ways: GP1c; GP1calpha; GQ1b; GQ1balpha; guanosine; GT1a; GSSG; GSH; GTP; guanine; H2O2; 4-hydroxy-17beta-estradiol; umbelliferone; 6-hydroxypaclitaxel; hypoxanthine; IDP; IMP; inositol; inosine; cystine; leukotriene A4; leukotriene B4; leukotriene C4; LTD4; leukotriene E4; limonene; maltose; maltotriose; methanol; L-metanephrine; 3-mercaptolactate-cysteine-disulfide; methylglyoxal; NAD+; NADP+; nicotinamide; nifedipine; hydroxy-nifedipine; NO; norepinephrine sulfate; O2-; 9-O-acetylated-GD3; 9-O-acetylated-GT3; hydroxide; omeprazole; (1R,2S)-naphthalene 1,2-oxide; [protein]-L-lysine; perillyl alcohol; phenylacetylglutamine; phylloquinone; progesterone; D-proline; prostaglandin D2; prostaglandin E1; prostaglandin E2; prostaglandin F2alpha; pyridoxamine; pyridoxal; ribitol; retinoate; retinoyl-glucuronide; ribose; D-serine; (S)-3-sulfolactate; sphingosylphosphorylcholine; sphinganine-1-phosphate; sphingosine-1-phosphate; serotonin; starch structure 1; starch structure 2; succinate; sucrose; D-tagatose; taurine; paclitaxel; thiocyanate; THF; thymine; thymidine; thyroxine; tolbutamide; trehalose; triiodothyronine; 3,5,3-triiodothyronine-4-sulfate; testosterone; testosterone glucuronide; testosterone sulfate; thiosulfate; thromboxane A2; tyramine-O-sulfate; UDP; UMP; uracil; urea; uridine; UTP; vitamin D2; vitamin D3; 12-hydroxydodecanoic acid; 14-hydroxytetradecanoic acid; 16-hydroxyhexadecanoic acid; 19-hydroxytestosterone; galactosylglycerol; maltodecaose; phenylacetylglycine; XTP; itaconate; estriol; etiocholanolone; D-ornithine; D-arginine; ADP-glucose; ADP-mannose; D-ribulose; creatinine; glucose-1,6-bisphosphate; hyodeoxycholate; glycodeoxycholate; L-iduronic acid; 4-nitrophenyl-phosphate; 5-L-gamma-glutamyl; agmatine; D-glucitol; G00022; G00032; G00086; N-acetyl-D-mannosamine; orotate; pyridoxal-phosphate; spermine dialdehyde; xanthurenate; homovanillate; G00040; G00079; G00082; G00083; V3(NeuAc)2-Gb5Cer; n5m2masn; coproporphyrin I; coproporphyrin III; gpi_sig; dgpi_prot heparan sulfate; dem2emgacpail_prot heparan sulfate; glcnac-alpha-1,4-core 2; 3-deoxy-D-glycero-D-galacto-2-nonulosonic acid; eumelanin; core 5; core 7; core 8; mem2emgacpail_prot heparan sulfate; 4-hydroxyretinoic acid.

Boundary reactions, extracellular, both ways: m3gacpail_prot heparan sulfate; spermine; dolichol; glycogen; albumin; 1-Acyl Phosphoglycerol; Fatty Acid 9-Cis-Retinol; adrenic acid; eicosanoate; arachidonate; ATP; Beta-Tocopherol; DPA; ceramide-1P pool; DHA; 1,2-diacylglycerol-LD-TAG pool; (4Z,7Z,10Z,13Z,16Z)-DPA; dihomo-gamma-linolenate; omega-3-arachidonic acid; elaidate; Ley Glycolipid; Leb Glycolipid; (S)-Glycerate; glycogenin G4G7; Glycogen, Structure 4 (Glycogenin-1,6-{2[1,4-Glc], [1,4-Glc]}); Glycogen, Structure 5 (Glycogenin-2[1,4-Glc]); palmitate; palmitolate; cerotic acid; histamine; margaric acid; lignocerate; (6Z,9Z)-octadecadienoic acid; gamma-linolenate; 2-lysolecithin pool; 1-acylglycerol-3P pool; nervonic acid; stearate; oleate; PC-LD pool; PE-LD pool; PG-CL pool; PS-LD pool; pentadecylic acid; retinyl-ester; 9-cis-retinol; 11-cis-retinol; stearidonic acid; TAG-VLDL pool; (6Z,9Z,12Z,15Z,18Z,21Z)-THA; (9Z,12Z,15Z,18Z,21Z)-TPA; (6Z,9Z,12Z,15Z,18Z)-TPA; (9Z,12Z,15Z,18Z)-TTA; EPA; myristic acid; cis-vaccenic acid; Cholesterol Ester; cholesterol-ester pool; cholest-5-ene-3beta,7alpha,24(S)-triol; cholest-5-ene-3beta,7alpha,25-triol; cholest-5-ene-3beta,7alpha,27-triol; 4-aminobutanal; 6-[(1S,2R)-1,2-dihydroxy-3-triphosphooxypropyl]-7,8-dihydropterin; CTP; dGMP; dGTP; glycerone; DHAP; dTMP; dTTP; FAD; formaldehyde; glucose-1-phosphate; isomaltose; 3-keto-beta-D-galactose; lactose-6-phosphate; 3-ketolactose; gamma-glutamyl-beta-cyanoalanine; uroporphyrinogen I; coproporphyrinogen I; gamma-glutamyl-3-aminopropiononitrile; GM2; GM1; PRPP; UDP-glucose; prostaglandin H2; prostaglandin I2; CDP; dTDP; L-3-cyanoalanine; antichymotrypsin; antitrypsin; apoA1; fibrinogen; haptoglobin; plasminogen; prothrombin; [apotransferin]; chitobiose; taurolithocholate; glycolithocholate; tauroursodeoxycholate; glycoursodeoxycholate; sulfochenodeoxycholate; Gm4-Pool; glutathionyl-leukotriene C4; S-glutathionyl-2-4-dinitrobenzene; S-glutathionyl-ethacrynic acid; lithocholate; ursodeoxycholate; sulfoglycolithocholate; sulfotaurolithocholate; reverse triiodthyronine; prostaglandin A1; prostaglandin A2; prostaglandin B1; prostaglandin B2; prostaglandin C1; prostaglandin C2; prostaglandin D1; prostaglandin D3; prostaglandin E3; prostaglandin F1alpha; prostaglandin F2beta; prostaglandin G2; malonyl-CoA; eicosanoyl-CoA; CoA; 3-oxodocosanoyl-CoA; spermine monoaldehyde; spermidine monoaldehyde 2; spermidine dialdehyde; hypothiocyanite; spermidine monoaldehyde 1; maltopentaose; beta-casomorphin; beta-casomorphin (1-6); neocasomorphin; neocasomorphin (1-5); apelin-13; apelin-(1-12); maltoheptaose; maltononaose; Cyanosulfurous Acid Anion; Cyanate; 2,3-cyclic-UMP; 3-UMP; kinetensin; kinetensin 1-7; kinetensin 1-8.

Boundary reactions, extracellular, both ways: neuromedin N; neuromedin N(1-4); kinetensin 1-3; kinetensin 4-8; N-acetyl-seryl-aspartyl-lysyl-proline; N-acetyl-seryl-aspartate; lysyl-proline; hypochlorite; nitryl-chloride; gamma-CEHC-glucuronide; gamma-carboxyethyl-hydroxychroman; UDP-galactose; ceramide pool; D-galactosyl-N-acylsphingosine; alloxan; CDP-ethanolamine; 1,2-Diacyl-Sn-Glycerol (Didodecanoyl, N-C12:0); alpha-CEHC-glucuronide; 3-carboxy-alpha-chromanol; hepoxilin A3; 3-Hydroxy Butyryl Carnitine; 3-Hydroxydodecanoylcarnitine; 3-Hydroxydecanoylcarnitine; 3-Hydroxyhexadecenoylcarnitine; 3-Hydroxyhexadecanoylcarnitine; 3-Hydroxy-Isovaleryl Carnitine; 3-Hydroxyoctadecadienoylcarnitine; 3-Hydroxyoctadecanoyl Carnitine; 3-Hydroxy-Octadecenoyl Carnitine; 3-Hydroxy-Tetradecanoyl Carnitine; 3-Hydroxy Tetradecenoyl-7-Carnitine; 3-Hydroxy Trans7,10-Hexadecadienoyl Carnitine; 3-Hydroxy Trans5,8Tetradecadienoyl Carnitine; Decenoyl Carnitine; Decanoyl Carnitine; Sebacoyl Carnitine; Dodecanedioyl Carnitine; Hexadecanedioic Acid Mono-L-Carnitine Ester; malonyl-carnitine; O-butanoylcarnitine; Succinyl Carnitine; Tiglyl Carnitine; Glutaryl Carnitine; Hexanoyl Carnitine; Adipoyl Carnitine; Octenoyl Carnitine; L-octanoylcarnitine; Suberyl Carnitine; Dodecenoyl Carnitine; dodecanoylcarnitine; Decadienoyl Carnitine; cis-erucic acid; behenic acid; Docosanedioicacid; Isovaleryl Carnitine; Tetradecadienoyl Carnitine; Tetradecenoyl Carnitine; trans-4-hydroxy-L-proline; cobamide-coenzyme; D-alanyl-D-alanine; Beta-Glucans; carnosine; 3alpha,12alpha-dihydroxy-5beta-cholanate; Beta Glucan-Glycocholate Complex; Beta Glucan-Taurocholic Acid Complex; Beta Glucan-Taurodeoxycholic Acid Complex; Glycyl-Glycine; Glycylsarcosine; Gums; Guar Gum-Deoxyxholic Acid Complex; Guar Gum-Glycocholate Complex; Guar Gum-Taurocholic Acid Complex; Leucyl-Glycine; Leucylleucine; Pectin; Pectin-Deoxycholic Acid Complex; Pectin-Glycocholate Complex; Pectin-Taurocholic Acid Complex; Psyllium; Psillium-Glycocholic Acid Complex; Psyllium-Taurocholic Acid Complex; Psyllium-Taurodeoxycholic Acid Complex; S-Sulfo-L-Cysteine; taurodeoxycholate; cysteamine; dephospho-CoA; FMN; hypotaurine; phosphopantetheine; pantetheine; ubiquinone; ubiquinol; 4-hydroxyphenylpyruvate; 3-methyl-2-oxobutyrate; 2-oxo-3-methylvalerate; 4-methyl-2-oxopentanoate; 5-methylthioadenosine; 5-oxoproline; SAH; AICAR; anthranilate; N-carbamoyl-L-aspartate; 2-phospho-D-glycerate; 5-hydroxyindoleacetate; 3-ureidopropionate; phosphocholine; L-cystathionine; dCMP; dimethylglycine; ethanolamine-phosphate; sn-glycerol-3-PC; glyceraldehyde; guanidinoacetate; homocysteine; isocitrate; 4-hydroxy-2-quinolinecarboxylic acid; L-2-aminoadipate; kynurenine; PEP; quinolinate; xanthosine-5-phosphate; xanthosine; 3-phospho-D-glycerate; 3-hydroxyanthranilate; UDP-glucuronate; 3-hydroxy-L-kynurenine; nicotinate ribonucleotide; orotidine-5-phosphate; sn-glycerol-3-phosphate; argininosuccinate; O-acetylcarnitine; O-propanoylcarnitine; (6Z,9Z)-octadecadienoylcarnitine; octadecenoylcarnitine(5); stearoylcarnitine; L-palmitoylcarnitine; palmitoleoyl-carnitine; 3-Methyl-Thio-Propionate; 8,9-EET; 12(S)-HPETE; 15(S)-HPETE; 15-Keto-Prostaglandin F2A; 21-hydroxypregnenolone; 2-oxoadipate; 4-hydroxyphenyllactate; 3-hydroxyisobutyrate; hydracrylate; 3-(3-Hydroxy-Phenyl)Propionate Hydroxy Derivative Glucuronide; 3-Methylhistidine; 3-ureidoisobutyrate.

Boundary reactions, extracellular, both ways: 4-acetamidobutanoate; gamma-butyrobetaine; dihydrothymine; 5,6-Dihydrouracil; 5(S)-HPETE; provitamin D3; Acetyl-Glycine; Acetyl-L-Lysine; N-acetylornithine; Acetyl-Threonine; Adipic Acid; 2-Hydroxyadipic Acid; SAM; 19-Hydroxyandrost-4-Ene-3,17-Dione; O-Arachidonoyl Ethanolamine; biliverdin; (S)-2-aminobutanoate; N-acetylmethionine; 13(S)-HPODE; 5(S)-HETE; prostaglandin J2; lipoxin A4; lipoxin B4; anandamide; 5,6-EET; 11,12-EET; 14,15-EET; 9(10)-EpOME; 12(13)-EpOME; 6-oxo-prostaglandin F1alpha; 5beta-cholestane-3alpha,7alpha,12alpha,24s,25-pentol; 8-Dehydrocholesterol; N-acetyl-L-alanine; N-acetyl-L-asparagine; beta-hydroxy-beta-methylbutyrate; 3-O-methyldopa; 6-trans-LTB4; 15(S)-HETrE; Cis,Cis-11,14-Eicosadienoic Acid; 15-deoxy-PGD2; androsterone sulfate; 5,12,20-TriHETE; 15(S)-HEPE; leukotriene B5; 14,15-DiHETE; cortisone; C12:0-Ethanolamide, Didecanoyl Ethanolamide; Dihomo-Gamma-Linolenoyl Ethanolamide; Docosahexaenoyl Ethanolamide; Docosatetraenoyl Ethanolamide (22:4, Delta 7, 10, 13, 16); Dodecanedioic Acid; (9E)-octadecenoylcarnitine; N-formimino-L-glutamate; methylmalonate; Heptadecanoyl Thanolamide (C17:0); Hexadecenoyl Ethanolamide, C16:1-Ethanolamide (Delta 9); Hexadecanediocacid; homogentisate; homocarnosine; Homocitrulline; hexanoyl-CoA; 20-COOH-LTB4; 20-OH-LTB4; Linoleoyl Ethanolamide; linoleic-carnitine; L-pipecolate; lathosterol; 1-Arachidonoyl Glycerol; 1-Linoleoylglycerol; 1-Oleoylglycerol; 1-Palmitoylglycerol; 1-Stearoylglycerol; (R)-mevalonate; inositol-1-phosphate; N-acetyl-L-aspartate; N-(omega)-hydroxyarginine; Oleoyl Ethanolamide; 1-Arachidonoylglycerophosphoinositol; 1-Palmitoylglycerophosphoinositol; 1-Stearoylglycerophosphoinositol; 2-Linoleoylglycerophosphocholine; 2-Oleoylglycerophosphocholine; 2-Palmitoylglycerophosphocholine; 2-Stearoylglycerophosphocholine; 1-Arachidonoyl-Glycero-3-Phosphocholine; 1-Docosahexaenoylglycerophosphocholine; 1-Eicosadienoylglycerophosphocholine (Delta 11,14); 1-Eicosatrienoylglycerophosphocholine (Delta 11, 14, 17); 1-Heptadecanoylglycerophosphocholine; 1-Linoleoylglycerophosphocholine (Delta 9,12); 1-Myristoylglycerophosphocholine; 1-Pentadecanoylglycerophosphocholine, Sn1-Lpc (15:0); 1-Octadeca-Trienoylglycerophosphocholine, Sn1-Lpc (18:3, Delta 9, 12, 15); 1-Octadeca-Trienoylglycerophosphocholine, Sn1-Lpc (18:3, Delta 6, 9, 12); 1-Nonadecanoylglycerophosphocholine, Sn1-Lpc (19:0); 1-Eicosenoylglycerophosphocholine (Delta 11) ,Sn1-Lpc (20:1); 1-Dihomo-Linolenoylglycerophosphocholine (20:3, Delta 8, 11, 14), Lysopc A C20:3; 1-Eicosatetraenoylglycerophosphocholine (Delta 8, 11, 14, 17), Sn1-Lpc (20:4); 1-Eicosapentenoylglycerophosphocholine (Delta 5, 8, 11, 14, 17), Sn1-Lpc (20:5); 1-Docosatetraenoylglycerophosphocholine (Delta 7, 10, 13, 16), Sn1-Lpc (22:4); 1-Docosapentenoylglycerophosphocholine (Delta 7, 10, 13, 16, 19), Sn1-Lpc (22:5)-W3; 1-Docosapentenoylglycerophosphocholine (Delta 4, 7, 10, 13, 16), Sn1-Lpc (22:5)-W6; 1-Docosahexenoylglycerophosphocholine (Delta 4, 7, 10, 13, 16, 19), Sn1-Lpc (22:6); 1-Lignocericylglycerophosphocholine (24:0), Lysopc A C24; Lysopc A C26:1 (Delta 5); Lysopc A C28:0; Lysopc A C28:1 (Delta 5); 1-Oleoylglycerophosphocholine (Delta 9); 1-Palmitoylglycerophosphocholine; 1-Palmitoleoylglycerophosphocholine (Delta 9); 1-Stearoylglycerophosphocholine; L-hydroxylysine; 1-Didecanoylglycerophosphoethanolamine (C12:0 Pe); 1-Tridecanoylglycerophosphoethanolamine (C13:0 Pe); 1-Myristoylglycerophosphoethanolamine (C14:0 Pe); 1-Pentadecanoylglycerophosphoethanolamine (C15:0 Pe); 1-Hexadecenoylglycerophosphoethanolamine (C16:1 Pe, Delta 9); 1-Heptadecanoylglycerophosphoethanolamine (C17:0 Pe); 1-Eicosatrienoylglycerophosphoethanolamine (Delta 11, 14, 17), Lpe (20:3); 1-Docosatetraenoyglycerophosphoethanolamine (22:4, Delta 7, 10, 13, 16); 1-Docosahexenoylglyceroethanolamine (Delta 4, 7, 10, 13, 16, 19), Lpe (22:6); 2-Linoleoylglycerophosphoethanolamine; 1-Arachidonoyl-Sn-Glycero-3-Phosphoethanolamine; 1-Dihomo-Linolenoylglycerophosphoethanolamine (20:3, Delta 8, 11, 14); 1-Linoleoylglycerophosphoethanolamine (Delta 9,12); Pentadecanoyl Thanolamide (C15:0); 1-Oleoylglycerophosphoethanolamine (Delta 9); 1-Palmitoylglycerophosphoethanolamine; 1-Stearoylglycerophosphoethanolamine; Palmitoylethanolamide; saccharopine; Sebacicacid; Sm (D18:0/24:1), Sphingomyelin; Sm (D18:1/14:0), Sphingomyelin; Sm (D18:1/15:0), Sphingomyelin; Sm (D18:1/16:0), Sphingomyelin; Sm (D18:1/16:1), Sphingomyelin; Sm (D18:1/17:0), Sphingomyelin; Sm (D18:1/18:0), Sphingomyelin; Sm (D18:1/18:1), Sphingomyelin; Sm (D18:1/20:0), Sphingomyelin; Sm (D18:1/20:1), Sphingomyelin; Sm (D18:1/21:0), Sphingomyelin; Sm (D18:1/22:0), Sphingomyelin; Sm (D18:1/22:1), Sphingomyelin; Sm (D18:1/23:0), Sphingomyelin; Sm (D18:0/24:0), Sphingomyelin; Sm (D18:0/25:0), Sphingomyelin; Stearoyl Ethanolamide; Suberic Acid.

Boundary reactions, extracellular, both ways: Cia-5,8, Tetradecadienoic Acid; C14:0-Ethanolamide, Tetradecanoyl Ethanolamide; threonate; N6,N6,N6-trimethyl-L-lysine; Tridecanoyl Thanolamide (C13:0); tetradecenoylcarnitine(5); thromboxane B2; urocanate; 10-HETE; 1-Vaccenoyl-Cholesterol, Cholesterol-Ester (18:1, Delta 11); 1-Linoleoyl-Cholesterol, Cholesterol-Ester (18:2, Delta 9, 12); 1-Gamma-Linolenoyl-Cholesterol, Cholesterol-Ester (18:3, Delta 6, 9, 12); Cholesteryl Arachidonate, Cholesterol-Ester (20:4, Delta 5,8,11,14); 1-Timnodnoyl-Cholesterol, Cholesterol-Ester (20:5, Delta 5,8,11,14,17); Cholesteryl Docosahexanoate, Cholesterol-Ester (22:6, Delta 4,7,10,13,16,19); Acetyl Isoleucine (Chemspider Id: 9964364); N-Acetylleucine; Acetylhomoserine; Phenylacetylglycine_phacgly; 3-(3-Hydroxy-Phenyl)Propionate; 3-methoxytyramine; 5-aminolevulinate; D-Arabitol; N-acetyl-L-glutamate; allantoin; cis-gondoic acid; lauric acid; Glycerol 2-Phosphate; glycolate; L-cysteate; OAA; phenylacetate; Phenyllactate; 3-phosphoserine; (9E)-tetradecenoic acid; 3-Hydroxycinnamic Acid; 3-Hydroxyphenylpropionic Acid (3-Hppa); hippurate; benzoate; P-Cresol; P-Cresol Sulfate; Indoxyl Sulfate; normetanephrine; 16alpha-hydroxyestrone; retinal; maltotetraose; L-Prolinylglycine; dihydrobiopterin; tetrahydrobiopterin; Alanyl-Arginyl-Cysteine; Alanyl-Arginyl-Glycine; Alanyl-Asparaginyl-Leucine; Alanyl-Glycyl-Lysine; Alanyl-Histidyl-Alanine; Alanyl-Lysine-Threonine; Arginyl-Alanyl-Alanine; Arginyl-Alanine-Phenylalanine; Arginyl-Alanyl-Threonine; Arginyl-Arginine; Arginyl-Arginyl-Lysine; Arginyl-Arginyl-Metheonine; Arginyl-Cystinyl-Glycine; Arginyl-Cystinyl-Serine; Arginyl-Glutamyl-Glutamate; Arginyl-Glutamyl-Proline; Arginyl-Glycyl-Glycine; Arginyl-Histidyl-Threonine; Arginyl-Leucyl-Phenylalanine; Arginyl-Lysyl-Aspartate; Arginyl-Phenylalanine-Arginine; Arginyl-Prolyl-Methionine; Arginyl-Prolyl-Threonine; Arginyl-Seryl-Serine; Arginyl-Tyrosyl-Valine; Arginyl-Valyl-Cysteine; Arginyl-Valyl-Tryptophan; Asparaginyl-Asparaginyl-Arginine; Asparaginyl-Cysteinyl-Cysteine; Asparaginyl-Methionyl-Proline; Asparaginyl-Phenylalanyl-Aspartate; Asparaginyl-Phenylalanyl-Cysteine; Asparaginyl-Tyrosyl-Glycine; Asparaginyl-Tyrosyl-Phenylalanine; Asparaginyl-Tyrosyl-Threonine; Asparaginyl-Alanyl-Arginine; Aspartyl-Asparaginyl-Glutamate; Aspartyl-Glutamate; Aspartyl-Glutamyl-Proline; Aspartyl-Glutamyl-Tryptophan; Aspartyl-Histidyl-Cysteine; Aspartyl-Histidyl-Proline; Aspartyl-Lysyl-Glutamate; Aspartyl-Lysyl-Histidine; Aspartyl-Methionyl-Aspartate; Aspartyl-Prolyl-Lysine; Aspartyl-Valyl-Asparagine; Cystyl-Asparaginyl-Methionine; Cystyl-Aspartyl-Phenylalanine; Cystyl-Cysteine; Cystyl-Glutaminyl-Methionine; Cystyl-Glutamyl-Histidine; Cystyl-Glutamyl-Tryptophan; Cystyl-Leucyl-Threonine; Cystyl-Seryl-Methionine; Cystyl-Tyrosyl-Asparagine; Glutaminyl-Asparaginyl-Glutamine; Glutaminyl-Histidyl-Histidine; Glutaminyl-Histidyl-Lysine; Glutaminyl-Lysyl-Lysine; Glutaminyl-Lysyl-Tryptophan; Glutaminyl-Prolyl-Glutamate; Glutaminyl-Tryptophanyl-Glutamate; Glutaminyl-Tyrosyl-Leucine; Glutaminyl-Arginyl-Leucine; Glutaminyl-Asparaginyl-Leucine; Glutamyl-Glutamate; Glutamyl-Isoleucyl-Lysine; Glutamyl-Leucine; Glutamyl-Methionine; Glutamyl-Methioninyl-Histidine; Glutamyl-Threonine; Glutamyl-Threonyl-Lysine; Glutamyl-Tryptophanyl-Alanine; Glycyl-Histidyl-Asparagine; Glycyl-Histidyl-Lysine; Glycyl-Lysyl-Cysteine; Glycyl-Lysyl-Phenylalanine; Glycyl-Tyrosyl-Lysine; Glycyl-Valyl-Histidine; Histidyl-Arginyl-Cysteine; Histidyl-Arginyl-Serine; Histidyl-Aspartate; Histidyl-Cystyl-Cysteine; Histidyl-Glutaminyl-Alanine; Histidyl-Glutamate; Histidyl-Glutamyl-Glutamine; Histidyl-Lysyl-Lysine; Histidyl-Histidyl-Lysine; Histidyl-Lysyl-Alanine; Histidyl-Lysyl-Glutamate; Histidyl-Lysyl-Isoleucine; Histidyl-Lysyl-Threonine; Histidyl-Lysyl-Valine; Histidyl-Methionine; Histidyl-Methionyl-Glutamine; Histidyl-Phenylalanyl-Arginine; Histidyl-Prolyl-Lysine; Histidyl-Tryptophanyl-Histidine; Isoleucyl-Arginyl-Isoleucine; Isoleucyl-Asparaginyl-Histidine.